Organism: Desulfohalobium retbaense DSM 5692. Proteins placed by automatic annotation (unreviewed entries).

Sub-pathway: 3-deoxy-D-manno-octulosonate from D-ribulose 5-phosphate
Step 2 of 3: 3-deoxy-8-phosphooctulonate synthase (EC 2.5.1.55). Genes: kdsA (Dret_1606, C8X393)
  D-arabinose 5-phosphate + phosphoenolpyruvate + H2O = 3-deoxy-alpha-D-manno-2-octulosonate-8-phosphate + phosphate [RHEA:14053]

Pathway: 3-deoxy-D-manno-octulosonate biosynthesis (carbohydrate biosynthesis) in Desulfohalobium retbaense DSM 5692.
